EMBL GEMs Rickettsia asembonensis NMRCii: Glycolysis / Gluconeogenesis
Organism: Rickettsia asembonensis NMRCii
4 reactions and 2 genes.
The model file names no subsystems; reactions are grouped by the subsystem or pathway that their identifiers have in BiGG, VMH, KEGG or MetaCyc, so a group may be only a fragment of its pathway.

- ADP + H+ + Phosphoenolpyruvate → ATP + Pyruvate in the cytosol. Pyruvate kinase (EC 2.7.1.40), encoded by WP_041079345.1.
- Dihydroxyacetone phosphate ⇌ Glyceraldehyde 3-phosphate in the cytosol. Triose-phosphate isomerase (EC 5.3.1.1), no gene assigned.
- D-Fructose 1,6-bisphosphate + H2O → D-Fructose 6-phosphate + Phosphate in the cytosol. Fructose-bisphosphatase (EC 3.1.3.11), encoded by WP_041077767.1.
- D-Fructose 6-phosphate + Diphosphate → D-Fructose 1,6-bisphosphate + H+ + Phosphate in the cytosol. Phosphofructokinase (ppi-dependent (EC 2.7.1.90), no gene assigned.

Genes: WP_041077767.1, WP_041079345.1